Organism: Gordonia araii NBRC 100433. Proteins placed by automatic annotation (unreviewed entries).

Member: phosphoenolpyruvate carboxykinase (GTP) (EC 4.1.1.32). Genes: pckG (GOARA_068_00770, G7H6E3)
  oxaloacetate + GTP = phosphoenolpyruvate + GDP + CO2 [RHEA:10388]
Member: fructose-bisphosphatase (EC 3.1.3.11). Genes: glpX (GOARA_021_01240, G7GZ62)
  beta-D-fructose 1,6-bisphosphate + H2O = beta-D-fructose 6-phosphate + phosphate [RHEA:11064]
Member: glucose-6-phosphate isomerase (EC 5.3.1.9). Genes: pgi (GOARA_056_01480, G7H3H5)
  alpha-D-glucose 6-phosphate = beta-D-fructose 6-phosphate [RHEA:11816]
Member: triose-phosphate isomerase (EC 5.3.1.1). Genes: tpiA (GOARA_064_00340, G7H5A7)
  D-glyceraldehyde 3-phosphate = dihydroxyacetone phosphate [RHEA:18585]
Member: pyruvate carboxylase (EC 6.4.1.1). Genes: pyc (GOARA_073_00040, G7H6J7)
  hydrogencarbonate + pyruvate + ATP = oxaloacetate + ADP + phosphate + H(+) [RHEA:20844]

Pathway: gluconeogenesis (carbohydrate biosynthesis) in Gordonia araii NBRC 100433.
